EMBL GEMs Pseudomonas rhizosphaerae DSM 16299: Folate Metabolism
Organism: Pseudomonas rhizosphaerae DSM 16299
10 reactions and 12 genes.
The model file names no subsystems; reactions are grouped by the subsystem or pathway that their identifiers have in BiGG, VMH, KEGG or MetaCyc, so a group may be only a fragment of its pathway.

1. Glycolaldehyde dehydrogenase (GCALDD), EC 1.2.1.21
   Glycolaldehyde + H2O + NAD+ => Glycolate + 2 H+ + NADH  (cytosol)
   Genes: WP_043190198.1

2. 2-amino-4-hydroxy-6-hydroxymethyldihydropteridine diphosphokinase (HPPK)
   ATP + 2 Amino 4 hydroxy 6 hydroxymethyl 7 8 dihydropteridine => AMP + H+ + 2 Amino 4 hydroxy 6 hydroxymethyl 7 8 dihydropteridine diphosphate  (cytosol)
   Genes: WP_043190735.1 or WP_043192460.1

3. Dihydropteroate synthase (FOLD3), EC 2.5.1.15
   4-Aminobenzoate + 2 Amino 4 hydroxy 6 hydroxymethyl 7 8 dihydropteridine diphosphate => Dihydropteroate + Diphosphate  (cytosol)
   Genes: WP_043190779.1

4. Formyltetrahydrofolate deformylase (FTHFD), EC 3.5.1.10
   10-Formyltetrahydrofolate + H2O => Formate + H+ + 5,6,7,8-Tetrahydrofolate  (cytosol)
   Genes: WP_043186942.1 or WP_043191308.1

5. Glycine Cleavage System (GLYCL), EC 2.1.2.10
   Glycine + NAD+ + 5,6,7,8-Tetrahydrofolate => CO2 + 5,10-Methylenetetrahydrofolate + NADH + Ammonium  (cytosol)
   Genes: WP_043186385.1 and WP_043186388.1 and WP_043186391.1 and WP_043190628.1

6. Methylenetetrahydrofolate dehydrogenase (NADP) (MTHFD), EC 1.5.1.5
   5,10-Methylenetetrahydrofolate + NADP+ <=> 5,10-Methenyltetrahydrofolate + NADPH  (cytosol)
   Genes: WP_043185889.1

7. Methenyltetrahydrofolate cyclohydrolase (MTHFC), EC 3.5.4.9
   H2O + 5,10-Methenyltetrahydrofolate <=> 10-Formyltetrahydrofolate + H+  (cytosol)
   Genes: WP_043185889.1

8. Tetrahydrofolate aminomethyltransferase (THFAT), EC 2.1.2.10
   H2O + 5,10-Methenyltetrahydrofolate => 5-Formyltetrahydrofolate + H+  (cytosol)

9. 5-Formyltetrahydrofolate (GLUFT), EC 2.1.2.5
   5-Formyltetrahydrofolate + L-Glutamate + H+ => 5,6,7,8-Tetrahydrofolate + N-Formyl-L-glutamate  (cytosol)

10. 5 10 methylenetetrahydrofolatereductase  NADPH (MTHFR3), EC 1.5.1.20
   2 H+ + 5,10-Methylenetetrahydrofolate + NADPH => 5-Methyltetrahydrofolate + NADP+  (cytosol)
   Genes: WP_043191607.1